FGFR1
Organism: Homo sapiens
Evidence: text mining, prediction, high-throughput screens or automatic expansion of pathway diagrams; not curated as such by hand
Identifier: P11362
Protein name: Fibroblast growth factor receptor 1

Text-mined or predicted regulation:
- IGF1R (Insulin-like growth factor 1 receptor) acts on FGFR1 [NetworKIN; PMID 17570479]
- INSR (Insulin receptor) acts on FGFR1 [NetworKIN; PMID 17570479]
- EZH2 (Histone-lysine N-methyltransferase EZH2) induces transcription of FGFR1 [ExTRI; PMID 18704159, 19053175, 19502792, 20634887, 21512140, 22072987, 22179855, 22312437, 23424038, 23918806, 23932971, 23933322, 24032713, 24474760, 24652950, 24737471, 24928441]
- MBD2 (Methyl-CpG-binding domain protein 2) induces transcription of FGFR1 [ExTRI; PMID 20644511, 20650264, 20714105, 20851996, 22152480, 22371483, 23711388, 23970103, 25254151]
- KMT2A (Histone-lysine N-methyltransferase 2A) induces transcription of FGFR1 [ExTRI; PMID 19212323, 20861184, 22046413, 23629655, 23691099, 24244196]
- IRF2 (Interferon regulatory factor 2) induces transcription of FGFR1 [ExTRI; PMID 11278666, 12738767, 16582966, 18514056, 9540062]
- KDM5A (Lysine-specific demethylase 5A) induces transcription of FGFR1 [ExTRI; PMID 20406991, 20644511, 20851996, 21348942, 21604327]
- DNMT1 (DNA (cytosine-5)-methyltransferase 1) induces transcription of FGFR1 [ExTRI; PMID 17172825, 18704159, 21150308, 21779870]
- IRF1 (Interferon regulatory factor 1) induces transcription of FGFR1 [ExTRI; PMID 11278666, 18514056, 22002246, 9540062]
- KDM5B (Lysine-specific demethylase 5B) induces transcription of FGFR1 [ExTRI; PMID 21448134, 22152480, 22371483, 23970103]
- TP53 (Cellular tumor antigen p53) induces transcription of FGFR1 [ExTRI; PMID 16557594, 18811981, 22466965, 24492005]
- CEBPB (CCAAT/enhancer-binding protein beta) induces transcription of FGFR1 [ExTRI; PMID 12184911, 21562223, 8183933]
- TBP (TATA-box-binding protein) induces transcription of FGFR1 [ExTRI; PMID 1538403, 22848139, 7667110]
- TCF12 (Transcription factor 12) induces transcription of FGFR1 [ExTRI; PMID 22285863, 23166525, 24587342]
- TFAP2A (Transcription factor AP-2-alpha) induces transcription of FGFR1 [ExTRI; PMID 19699737, 20046871, 2822255]
- GATA4 (Transcription factor GATA-4) induces transcription of FGFR1 [ExTRI; PMID 19053175, 21379568]
- HINFP (Histone H4 transcription factor) induces transcription of FGFR1 [ExTRI; PMID 17163457, 21605641]
- ID1 (DNA-binding protein inhibitor ID-1) induces transcription of FGFR1 [ExTRI; PMID 16557594, 21876767]
- KAT7 (Histone acetyltransferase KAT7) induces transcription of FGFR1 [ExTRI; PMID 21526452, 24513290]
- KDM5C (Lysine-specific demethylase 5C) induces transcription of FGFR1 [ExTRI; PMID 23545502, 23872847]
- PDX1 (Pancreas/duodenum homeobox protein 1) induces transcription of FGFR1 [ExTRI, GEREDB; PMID 11130726, 21779870]
- RARA (Retinoic acid receptor alpha) induces transcription of FGFR1 [ExTRI, RegNetwork, TRED, DoRothEA confidence D; PMID 11839811, 21949697]
- SP3 (Transcription factor Sp3) induces transcription of FGFR1 [ExTRI; PMID 11756440, 18275970]
- SP7 (Transcription factor Sp7) induces transcription of FGFR1 [ExTRI; PMID 21604327, 24106268]
- AHR (Aryl hydrocarbon receptor) induces transcription of FGFR1 [ExTRI; PMID 17707923]
- AR (Androgen receptor) regulates transcription of FGFR1 [HTRIdb, RegNetwork, TRED, DoRothEA confidence D; PMID 20610535]
- ARNT (Aryl hydrocarbon receptor nuclear translocator) induces transcription of FGFR1 [ExTRI; PMID 17707923]
- ASCL2 (Achaete-scute homolog 2) induces transcription of FGFR1 [ExTRI; PMID 22904080]
- ASCL4 (Achaete-scute homolog 4) induces transcription of FGFR1 [ExTRI; PMID 20130956]
- ATOH1 (Transcription factor ATOH1) represses transcription of FGFR1 [GEREDB; PMID 20876657]
- ATOH8 (Transcription factor ATOH8) induces transcription of FGFR1 [ExTRI; PMID 21676531]
- DLX2 (Homeobox protein DLX-2) induces transcription of FGFR1 [ExTRI; PMID 19212323]
- DNMT3B (DNA (cytosine-5)-methyltransferase 3B) induces transcription of FGFR1 [ExTRI; PMID 18704159]
- FOSB+JUN complex induces transcription of FGFR1 [ExTRI; PMID 1305903]
- FOSB+JUNB complex induces transcription of FGFR1 [ExTRI; PMID 1305903]
- FOSB+JUND complex induces transcription of FGFR1 [ExTRI; PMID 1305903]
- FOSL1+JUN complex induces transcription of FGFR1 [ExTRI; PMID 1305903]
- FOSL1+JUNB complex induces transcription of FGFR1 [ExTRI; PMID 1305903]
- FOSL1+JUND complex induces transcription of FGFR1 [ExTRI; PMID 1305903]
- FOSL2+JUN complex induces transcription of FGFR1 [ExTRI; PMID 1305903]
- FOSL2+JUNB complex induces transcription of FGFR1 [ExTRI; PMID 1305903]
- FOSL2+JUND complex induces transcription of FGFR1 [ExTRI; PMID 1305903]
- FOS+JUN complex induces transcription of FGFR1 [ExTRI; PMID 1305903]
- FOS+JUNB complex induces transcription of FGFR1 [ExTRI; PMID 1305903]
- FOS+JUND complex induces transcription of FGFR1 [ExTRI; PMID 1305903]
- FOXO3 (Forkhead box protein O3) induces transcription of FGFR1 [ExTRI; PMID 21860419]
- GATA3 (Trans-acting T-cell-specific transcription factor GATA-3) induces transcription of FGFR1 [ExTRI; PMID 17910949]
- HOXD4 (Homeobox protein Hox-D4) induces transcription of FGFR1 [ExTRI; PMID 19232136]
- ID2 (DNA-binding protein inhibitor ID-2) induces transcription of FGFR1 [ExTRI; PMID 16557594]
- IRF3 (Interferon regulatory factor 3) induces transcription of FGFR1 [ExTRI; PMID 11278666]
- IRF8 (Interferon regulatory factor 8) induces transcription of FGFR1 [ExTRI; PMID 18242011]
- JUN complex induces transcription of FGFR1 [ExTRI; PMID 1305903]
- JUNB complex induces transcription of FGFR1 [ExTRI; PMID 1305903]
- JUNB+JUND complex induces transcription of FGFR1 [ExTRI; PMID 1305903]
- JUND complex induces transcription of FGFR1 [ExTRI; PMID 1305903]
- JUN+JUNB complex induces transcription of FGFR1 [ExTRI; PMID 1305903]
- JUN+JUND complex induces transcription of FGFR1 [ExTRI; PMID 1305903]
- KAT8 (Histone acetyltransferase KAT8) induces transcription of FGFR1 [ExTRI; PMID 22152480]
- KDM2A (Lysine-specific demethylase 2A) induces transcription of FGFR1 [ExTRI; PMID 22719268]
- KLF11 (Krueppel-like factor 11) induces transcription of FGFR1 [ExTRI; PMID 22318730]
- KLF14 (Krueppel-like factor 14) induces transcription of FGFR1 [ExTRI; PMID 24759103]
- KLF9 (Krueppel-like factor 9) induces transcription of FGFR1 [ExTRI, GEREDB, ReMap, DoRothEA confidence D; PMID 20554758]
- MEF2A (Myocyte-specific enhancer factor 2A) induces transcription of FGFR1 [ExTRI; PMID 21379568]
- MTF1 (Metal regulatory transcription factor 1) induces transcription of FGFR1 [ExTRI; PMID 23374901]
- MYC (Myc proto-oncogene protein) induces transcription of FGFR1 [ExTRI; PMID 2822255]
- NEUROD4 (Neurogenic differentiation factor 4) induces transcription of FGFR1 [ExTRI; PMID 24588869]
- NFATC1 (Nuclear factor of activated T-cells, cytoplasmic 1) induces transcription of FGFR1 [ExTRI; PMID 21735477]
- NFE2L2 (Nuclear factor erythroid 2-related factor 2) induces transcription of FGFR1 [ExTRI; PMID 24928441]
- NFKB1 (Nuclear factor NF-kappa-B p105 subunit) induces transcription of FGFR1 [ExTRI; PMID 21357467]
- NFX1 (Transcriptional repressor NF-X1) induces transcription of FGFR1 [ExTRI; PMID 18505829]
- NFYA (Nuclear transcription factor Y subunit alpha) induces transcription of FGFR1 [ExTRI; PMID 18446193]
- NKX2-5 (Homeobox protein Nkx-2.5) induces transcription of FGFR1 [ExTRI; PMID 21379568]
- NR1H4 (Bile acid receptor) induces transcription of FGFR1 [ExTRI; PMID 21330447]
- NR3C2 (Mineralocorticoid receptor) induces transcription of FGFR1 [ExTRI; PMID 19433261]
- NR4A1 (Nuclear receptor subfamily 4immunitygroup A member 1) induces transcription of FGFR1 [ExTRI; PMID 24014683]
- NSD2 (Histone-lysine N-methyltransferase NSD2) induces transcription of FGFR1 [ExTRI; PMID 18156491]
- PAX3 (Paired box protein Pax-3) induces transcription of FGFR1 [ExTRI; PMID 11756440]
- PITX1 (Pituitary homeobox 1) induces transcription of FGFR1 [ExTRI; PMID 23201014]
- RARB (Retinoic acid receptor beta) induces transcription of FGFR1 [ExTRI, RegNetwork, TRED, DoRothEA confidence D; PMID 18075297]
- RUNX1 (Runt-related transcription factor 1) induces transcription of FGFR1 [ExTRI; PMID 18474616]
- SMAD1 (SMAD family member 1) induces transcription of FGFR1 [ExTRI; PMID 22072987]
- SMAD6 (SMAD family member 6) induces transcription of FGFR1 [ExTRI; PMID 22072987]
- SPI1 (Transcription factor PU.1) induces transcription of FGFR1 [ExTRI; PMID 23852375]
- SSRP1 (FACT complex subunit SSRP1) induces transcription of FGFR1 [ExTRI; PMID 21139053]
- STAT1 (Signal transducer and activator of transcription 1-alpha/beta) induces transcription of FGFR1 [ExTRI, PAZAR, DoRothEA confidence D; PMID 22002246]
- STAT6 (Signal transducer and activator of transcription 6) induces transcription of FGFR1 [ExTRI; PMID 23185525]
- TADA2A (Transcriptional adapter 2-alpha) induces transcription of FGFR1 [ExTRI; PMID 19279142]
- TAL1 (T-cell acute lymphocytic leukemia protein 1) induces transcription of FGFR1 [ExTRI; PMID 15677454]
- TCF3 (Transcription factor E2-alpha) induces transcription of FGFR1 [ExTRI; PMID 23658527]
- TFCP2 (Alpha-globin transcription factor CP2) induces transcription of FGFR1 [ExTRI; PMID 22698692]
- ZBTB16 (Zinc finger and BTB domain-containing protein 16) induces transcription of FGFR1 [ExTRI; PMID 21949697]
- ZKSCAN7 (Zinc finger protein with KRAB and SCAN domains 7) induces transcription of FGFR1 [ExTRI; PMID 20221260]
- ZNF362 (Zinc finger protein 362) induces transcription of FGFR1 [ExTRI; PMID 9808153]
- ZNF699 (Zinc finger protein 699) induces transcription of FGFR1 [ExTRI; PMID 24588869]
- Transcription factors without a cited paper, each regulates transcription of FGFR1: ATF2, SP4 [ReMap, DoRothEA confidence D]; CEBPA [HOCOMOCO, PAZAR, DoRothEA confidence C]; CTCF, EGR1, ETS1, FOS, FOXP1, PRDM14, TFAP2C [PAZAR, DoRothEA confidence D]; EP300 [ENCODE-distal]; GATA2 [ARACNe-GTEx, PAZAR, DoRothEA confidence D]
- Phosphorylation at Tyr463 by FGF23 [Reactome]; FGF20 [Reactome]; FGF17 [Reactome]; FGF9 [Reactome]; FGF8 [Reactome]; FGF6 [Reactome]; FGF5 [Reactome]; FGF4 [Reactome]; FGF1 [Reactome]; FGF2 [Reactome]
- Phosphorylation at Tyr583 by FGF23 [Reactome]; FGF20 [Reactome]; FGF17 [Reactome]; FGF9 [Reactome]; FGF8 [Reactome]; FGF6 [Reactome]; FGF5 [Reactome]; FGF4 [Reactome]; FGF1 [Reactome]; FGF2 [Reactome]
- Phosphorylation at Tyr585 by FGF23 [Reactome]; FGF20 [Reactome]; FGF17 [Reactome]; FGF9 [Reactome]; FGF8 [Reactome]; FGF6 [Reactome]; FGF5 [Reactome]; FGF4 [Reactome]; FGF1 [Reactome]; FGF2 [Reactome]
- Phosphorylation at Tyr653 by IGF1R [KEA; PMID 17570479]; FGF23 [Reactome]; FGF20 [Reactome]; FGF17 [Reactome]; FGF9 [Reactome]; FGF8 [Reactome]; FGF6 [Reactome]; FGF5 [Reactome]; FGF4 [Reactome]; FGF1 [Reactome]; FGF2 [Reactome]
- Phosphorylation at Tyr654 by INSR [KEA; PMID 17570479]; FGF23 [Reactome]; FGF20 [Reactome]; FGF17 [Reactome]; FGF9 [Reactome]; FGF8 [Reactome]; FGF6 [Reactome]; FGF5 [Reactome]; FGF4 [Reactome]; FGF1 [Reactome]; FGF2 [Reactome]
- Phosphorylation at Tyr730 by EGFR [KEA; PMID 17570479]; FGF23 [Reactome]; FGF20 [Reactome]; FGF17 [Reactome]; FGF9 [Reactome]; FGF8 [Reactome]; FGF6 [Reactome]; FGF5 [Reactome]; FGF4 [Reactome]; FGF1 [Reactome]; FGF2 [Reactome]
- Phosphorylation at Tyr766 by FGF23 [Reactome]; FGF20 [Reactome]; FGF17 [Reactome]; FGF9 [Reactome]; FGF8 [Reactome]; FGF6 [Reactome]; FGF5 [Reactome]; FGF4 [Reactome]; FGF1 [Reactome]; FGF2 [Reactome]
- Phosphorylation at Tyr776 by FGF23 [Reactome]; FGF20 [Reactome]; FGF17 [Reactome]; FGF9 [Reactome]; FGF8 [Reactome]; FGF6 [Reactome]; FGF5 [Reactome]; FGF4 [Reactome]; FGF1 [Reactome]; FGF2 [Reactome]